Ubiquinone biosynthesis in Sphingomonas baiyangensis

Class: Cofactor biosynthesis. Proteins placed by automatic annotation (unreviewed entries).

Member: 4-hydroxybenzoate polyprenyltransferase (EC 2.5.1.39). Genes: ubiA (FBR43_15535, A0A4U1L4Y9)
  all-trans-octaprenyl diphosphate + 4-hydroxybenzoate = 4-hydroxy-3-(all-trans-octaprenyl)benzoate + diphosphate [RHEA:27782]
Member: 2-methoxy-6-polyprenyl-1,4-benzoquinol methylase (EC 2.1.1.201); demethylmenaquinone methyltransferase (EC 2.1.1.163). Genes: ubiE (FBR43_09930, A0A4U1L464)
  a 2-methoxy-6-(all-trans-polyprenyl)benzene-1,4-diol + S-adenosyl-L-methionine = a 5-methoxy-2-methyl-3-(all-trans-polyprenyl)benzene-1,4-diol + S-adenosyl-L-homocysteine + H(+) [RHEA:28286]
  a 2-demethylmenaquinol + S-adenosyl-L-methionine = a menaquinol + S-adenosyl-L-homocysteine + H(+) [RHEA:42640]
Member: 3-demethylubiquinol 3-O-methyltransferase (EC 2.1.1.64); 2-polyprenyl-6-hydroxyphenol methylase (EC 2.1.1.222). Genes: ubiG (FBR43_15455, A0A4U1L507)
  a 3-demethylubiquinol + S-adenosyl-L-methionine = a ubiquinol + S-adenosyl-L-homocysteine + H(+) [RHEA:44380]
  a 3-(all-trans-polyprenyl)benzene-1,2-diol + S-adenosyl-L-methionine = a 2-methoxy-6-(all-trans-polyprenyl)phenol + S-adenosyl-L-homocysteine + H(+) [RHEA:31411]
Member: 3-demethoxyubiquinol 3-hydroxylase (EC 1.14.99.60). Genes: coq7 (FBR43_00690, A0A4U1L809)
  a 5-methoxy-2-methyl-3-(all-trans-polyprenyl)benzene-1,4-diol + AH2 + O2 = a 3-demethylubiquinol + A + H2O [RHEA:50908]
Other members. Genes: FBR43_04090 (A0A4U1L209), ubiB (FBR43_09935, A0A4U1L2D7)
